Coenzyme metabolism > iron-sulfur cluster assembly machinery > plastidial SUF system > assembly phase > SUF-SE sulfur transfer complex
Schrenkiella parvula, MapMan bin assignment (PLAZA 5.0)

Identifier: 7.11.1.1.2
Parent bin: Coenzyme metabolism > iron-sulfur cluster assembly machinery > plastidial SUF system > assembly phase
Child terms with annotated genes: Coenzyme metabolism > iron-sulfur cluster assembly machinery > plastidial SUF system > assembly phase > SUF-SE sulfur transfer complex > cysteine desulfurase component NFS2 (1); Coenzyme metabolism > iron-sulfur cluster assembly machinery > plastidial SUF system > assembly phase > SUF-SE sulfur transfer complex > component SUF-E1 (1); Coenzyme metabolism > iron-sulfur cluster assembly machinery > plastidial SUF system > assembly phase > SUF-SE sulfur transfer complex > cysteine desulfurase activator component SUF-E2/3 (2)

Coenzyme metabolism > iron-sulfur cluster assembly machinery > plastidial SUF system > assembly phase > SUF-SE sulfur transfer complex > cysteine desulfurase component NFS2 (1):
- Sp1g07150

Coenzyme metabolism > iron-sulfur cluster assembly machinery > plastidial SUF system > assembly phase > SUF-SE sulfur transfer complex > component SUF-E1 (1):
- Sp7g24460

Coenzyme metabolism > iron-sulfur cluster assembly machinery > plastidial SUF system > assembly phase > SUF-SE sulfur transfer complex > cysteine desulfurase activator component SUF-E2/3 (2):
- Sp5g22820
- Sp6g12320
